Organism: Chara braunii
Source: MapMan bin assignment (PLAZA 5.0)

Genes assigned to this bin (1):
- CBR_g29683

MapMan bin: Protein biosynthesis > organelle machinery > plastidial ribosome > large ribosomal subunit proteome > component psRPL34
Identifier: 17.7.2.1.29
Parent bin: Protein biosynthesis > organelle machinery > plastidial ribosome > large ribosomal subunit proteome
